Organism: Zea mays ver5

Inferred computationally, by protein orthology, from the curated rice pathway; names of forms and residue numbers follow that pathway's proteins.

Steps:

Step 1: (-)-(4S)-limonene synthase (plastid)
GPP => (-)-limonene + PPi
Takes place in: plastid stroma
Catalyst: (4S)-limonene synthase, (4S)-limonene synthase activity (EC 4.2.3.16)
Where:
  GPP = geranyl diphosphate
  (-)-limonene = (4S)-limonene
  (4S)-limonene synthase = any of Zm00001eb334360, Zm00001eb158790

Participating genes (2): Zm00001eb158790, Zm00001eb334360

These steps make up the pathway: Monoterpene biosynthesis
Plant Reactome R-ZMY-1119274; GO: monoterpene biosynthetic process (GO:0043693)

Part of: Secondary metabolism